Organism: Achromobacter aloeverae. Proteins placed by automatic annotation (unreviewed entries).

Sub-pathway: 3-deoxy-D-manno-octulosonate from D-ribulose 5-phosphate
Step 2 of 3: 3-deoxy-8-phosphooctulonate synthase (EC 2.5.1.55). Genes: kdsA (C7R54_24170, A0A4Q1HE28)
  D-arabinose 5-phosphate + phosphoenolpyruvate + H2O = 3-deoxy-alpha-D-manno-2-octulosonate-8-phosphate + phosphate [RHEA:14053]

Pathway: 3-deoxy-D-manno-octulosonate biosynthesis (carbohydrate biosynthesis) in Achromobacter aloeverae.
